L-methionine biosynthesis via de novo pathway in Aeromonas salmonicida subsp. pectinolytica 34mel

Class: Amino-acid biosynthesis. Proteins placed by automatic annotation (unreviewed entries).

Sub-pathway: L-homoserine from L-aspartate
Step 1 of 3: aspartate kinase (EC 2.7.2.4). Genes: lysC2 (Asalp_05340, T0PKB3), lysC1 (Asalp_19550, T0QN79)
  L-aspartate + ATP = 4-phospho-L-aspartate + ADP [RHEA:23776]
Step 1 of 3: aspartate kinase (EC 2.7.2.4); homoserine dehydrogenase (EC 1.1.1.3). Genes: metL (Asalp_05160, T0PBQ5), thrA (Asalp_14670, T0R0H7)
  L-aspartate + ATP = 4-phospho-L-aspartate + ADP [RHEA:23776]
  L-homoserine + NAD(+) = L-aspartate 4-semialdehyde + NADH + H(+) [RHEA:15757]
  L-homoserine + NADP(+) = L-aspartate 4-semialdehyde + NADPH + H(+) [RHEA:15761]
Step 2 of 3: aspartate-semialdehyde dehydrogenase (EC 1.2.1.11). Genes: asd2 (Asalp_21090, T0P6U1), asd1 (Asalp_22800, T0QMA9)
  L-aspartate 4-semialdehyde + phosphate + NADP(+) = 4-phospho-L-aspartate + NADPH + H(+) [RHEA:24284]

Sub-pathway: L-methionine from L-homocysteine (MetE route)
Step 1 of 1: 5-methyltetrahydropteroyltriglutamate--homocysteine S-methyltransferase (EC 2.1.1.14). Genes: metE (Asalp_22940, T0QWE0)
  5-methyltetrahydropteroyltri-L-glutamate + L-homocysteine = tetrahydropteroyltri-L-glutamate + L-methionine [RHEA:21196]

Sub-pathway: L-methionine from L-homocysteine (MetH route)
Step 1 of 1: methionine synthase (EC 2.1.1.13). Genes: metH (Asalp_03500, A0A2D1QBK2)
  (6S)-5-methyl-5,6,7,8-tetrahydrofolate + L-homocysteine = (6S)-5,6,7,8-tetrahydrofolate + L-methionine [RHEA:11172]

Sub-pathway: O-succinyl-L-homoserine from L-homoserine
Step 1 of 1: homoserine O-succinyltransferase (EC 2.3.1.46). Genes: metA (Asalp_04090, T0R124)
  L-homoserine + succinyl-CoA = O-succinyl-L-homoserine + CoA [RHEA:22008]
